Glyoxylate cycle in Brettanomyces bruxellensis

Class: Carbohydrate metabolism. Proteins placed by automatic annotation (unreviewed entries).

Sub-pathway: (S)-malate from isocitrate
Step 2 of 2: malate synthase (EC 2.3.3.9). Genes: MLS1 (DEBR0S3_13784G, A0A3F2Y4H1)
  glyoxylate + acetyl-CoA + H2O = (S)-malate + CoA + H(+) [RHEA:18181]
